Oxidative phosphorylation in Glomus cerebriforme

Class: Energy metabolism. Proteins placed by automatic annotation (unreviewed entries).

Other members. Genes: C1645_777679 (A0A397SNJ5), C1645_776667 (A0A397SSX8), C1645_689502 (A0A397T9A1)
